Organism: Nicotiana tabacum
Source: PlantRegMap (part 1 of 2)

Genes with the motif in their promoter (2191):
cox1, LOC107759025, LOC107759118, LOC107759154, LOC107759155, LOC107759165, LOC107759172, LOC107759186, LOC107759249, LOC107759267, LOC107759282, LOC107759287, LOC107759322, LOC107759326, LOC107759357, LOC107759371, LOC107759395, LOC107759466, LOC107759477, LOC107759544, LOC107759567, LOC107759588, LOC107759629, LOC107759651, LOC107759659,
LOC107759702, LOC107759742, LOC107759819, LOC107759822, LOC107759850, LOC107759878, LOC107759958, LOC107760023, LOC107760025, LOC107760032, LOC107760045, LOC107760060, LOC107760106, LOC107760120, LOC107760139, LOC107760142, LOC107760146, LOC107760169, LOC107760225, LOC107760278, LOC107760298, LOC107760306, LOC107760317, LOC107760332, LOC107760340,
LOC107760438, LOC107760459, LOC107760473, LOC107760588, LOC107760631, LOC107760671, LOC107760797, LOC107760811, LOC107760824, LOC107760828, LOC107760863, LOC107760865, LOC107760890, LOC107760898, LOC107760906, LOC107760927, LOC107761001, LOC107761009, LOC107761043, LOC107761095, LOC107761097, LOC107761185, LOC107761241, LOC107761266, LOC107761340,
LOC107761381, LOC107761403, LOC107761478, LOC107761544, LOC107761579, LOC107761692, LOC107761722, LOC107761745, LOC107761787, LOC107761884, LOC107761915, LOC107761940, LOC107761986, LOC107762001, LOC107762014, LOC107762123, LOC107762129, LOC107762154, LOC107762155, LOC107762160, LOC107762171, LOC107762238, LOC107762244, LOC107762261, LOC107762300,
LOC107762303, LOC107762314, LOC107762337, LOC107762349, LOC107762358, LOC107762392, LOC107762420, LOC107762440, LOC107762443, LOC107762492, LOC107762750, LOC107762798, LOC107762864, LOC107762894, LOC107762966, LOC107763087, LOC107763120, LOC107763184, LOC107763243, LOC107763269, LOC107763401, LOC107763417, LOC107763467, LOC107763502, LOC107763514,
LOC107763517, LOC107763557, LOC107763604, LOC107763627, LOC107763650, LOC107763670, LOC107763701, LOC107763775, LOC107763785, LOC107763829, LOC107763836, LOC107763854, LOC107763892, LOC107763932, LOC107763952, LOC107763961, LOC107763987, LOC107764072, LOC107764079, LOC107764096, LOC107764119, LOC107764128, LOC107764189, LOC107764238, LOC107764264,
LOC107764274, LOC107764302, LOC107764386, LOC107764430, LOC107764438, LOC107764495, LOC107764510, LOC107764554, LOC107764557, LOC107764598, LOC107764644, LOC107764701, LOC107764720, LOC107764754, LOC107764772, LOC107764834, LOC107764859, LOC107764871, LOC107764937, LOC107764977, LOC107764993, LOC107764995, LOC107765063, LOC107765111, LOC107765120,
LOC107765130, LOC107765166, LOC107765172, LOC107765199, LOC107765209, LOC107765268, LOC107765312, LOC107765355, LOC107765374, LOC107765421, LOC107765454, LOC107765500, LOC107765516, LOC107765517, LOC107765622, LOC107765683, LOC107765768, LOC107765783, LOC107765855, LOC107765871, LOC107765912, LOC107765923, LOC107765954, LOC107765958, LOC107765972,
LOC107765980, LOC107765992, LOC107766025, LOC107766026, LOC107766039, LOC107766081, LOC107766097, LOC107766128, LOC107766156, LOC107766188, LOC107766195, LOC107766241, LOC107766263, LOC107766337, LOC107766343, LOC107766370, LOC107766378, LOC107766379, LOC107766381, LOC107766395, LOC107766397, LOC107766455, LOC107766458, LOC107766476, LOC107766524,
LOC107766584, LOC107766633, LOC107766667, LOC107766686, LOC107766738, LOC107766794, LOC107766926, LOC107767015, LOC107767025, LOC107767164, LOC107767223, LOC107767254, LOC107767287, LOC107767304, LOC107767334, LOC107767364, LOC107767413, LOC107767460, LOC107767501, LOC107767581, LOC107767620, LOC107767685, LOC107767722, LOC107767778, LOC107767849,
LOC107767992, LOC107768018, LOC107768057, LOC107768076, LOC107768120, LOC107768159, LOC107768283, LOC107768345, LOC107768451, LOC107768455, LOC107768495, LOC107768571, LOC107768590, LOC107768592, LOC107768619, LOC107768724, LOC107768725, LOC107768827, LOC107768836, LOC107768848, LOC107768888, LOC107768896, LOC107768923, LOC107768939, LOC107768940,
LOC107768964, LOC107769017, LOC107769030, LOC107769073, LOC107769109, LOC107769125, LOC107769136, LOC107769195, LOC107769210, LOC107769221, LOC107769229, LOC107769256, LOC107769259, LOC107769430, LOC107769444, LOC107769486, LOC107769551, LOC107769572, LOC107769588, LOC107769602, LOC107769618, LOC107769624, LOC107769668, LOC107769758, LOC107769783,
LOC107769847, LOC107769853, LOC107769875, LOC107769884, LOC107769887, LOC107769911, LOC107769927, LOC107769936, LOC107769952, LOC107769975, LOC107769998, LOC107770073, LOC107770092, LOC107770137, LOC107770163, LOC107770196, LOC107770199, LOC107770253, LOC107770275, LOC107770328, LOC107770348, LOC107770419, LOC107770426, LOC107770428, LOC107770431,
LOC107770466, LOC107770479, LOC107770523, LOC107770582, LOC107770610, LOC107770678, LOC107770710, LOC107770724, LOC107770763, LOC107770789, LOC107770820, LOC107770892, LOC107770905, LOC107770918, LOC107770938, LOC107771020, LOC107771044, LOC107771065, LOC107771088, LOC107771090, LOC107771150, LOC107771169, LOC107771270, LOC107771309, LOC107771337,
LOC107771386, LOC107771394, LOC107771440, LOC107771508, LOC107771534, LOC107771627, LOC107771630, LOC107771674, LOC107771740, LOC107771743, LOC107771804, LOC107771816, LOC107771860, LOC107771866, LOC107771898, LOC107771937, LOC107772001, LOC107772011, LOC107772015, LOC107772024, LOC107772066, LOC107772098, LOC107772103, LOC107772114, LOC107772197,
LOC107772206, LOC107772233, LOC107772235, LOC107772299, LOC107772301, LOC107772315, LOC107772318, LOC107772406, LOC107772444, LOC107772446, LOC107772473, LOC107772482, LOC107772483, LOC107772558, LOC107772564, LOC107772570, LOC107772616, LOC107772618, LOC107772673, LOC107772677, LOC107772691, LOC107772728, LOC107772753, LOC107772911, LOC107772922,
LOC107773022, LOC107773044, LOC107773060, LOC107773118, LOC107773134, LOC107773198, LOC107773224, LOC107773231, LOC107773256, LOC107773303, LOC107773309, LOC107773406, LOC107773519, LOC107773583, LOC107773726, LOC107773787, LOC107773792, LOC107773808, LOC107773824, LOC107773829, LOC107773859, LOC107773892, LOC107773899, LOC107773952, LOC107773955,
LOC107773990, LOC107774132, LOC107774140, LOC107774166, LOC107774205, LOC107774223, LOC107774235, LOC107774268, LOC107774292, LOC107774296, LOC107774299, LOC107774329, LOC107774341, LOC107774346, LOC107774360, LOC107774412, LOC107774435, LOC107774538, LOC107774546, LOC107774551, LOC107774601, LOC107774607, LOC107774608, LOC107774610, LOC107774635,
LOC107774711, LOC107774714, LOC107774785, LOC107774835, LOC107774838, LOC107774851, LOC107774892, LOC107774919, LOC107774926, LOC107774952, LOC107775001, LOC107775017, LOC107775030, LOC107775042, LOC107775070, LOC107775078, LOC107775130, LOC107775142, LOC107775180, LOC107775209, LOC107775265, LOC107775292, LOC107775330, LOC107775447, LOC107775489,
LOC107775537, LOC107775589, LOC107775608, LOC107775641, LOC107775680, LOC107775684, LOC107775707, LOC107775711, LOC107775723, LOC107775840, LOC107775878, LOC107775895, LOC107775897, LOC107775908, LOC107775919, LOC107775941, LOC107775962, LOC107775969, LOC107776032, LOC107776057, LOC107776077, LOC107776121, LOC107776122, LOC107776127, LOC107776128,
LOC107776177, LOC107776183, LOC107776197, LOC107776253, LOC107776361, LOC107776399, LOC107776417, LOC107776418, LOC107776433, LOC107776435, LOC107776459, LOC107776563, LOC107776575, LOC107776579, LOC107776581, LOC107776597, LOC107776634, LOC107776720, LOC107776757, LOC107776794, LOC107776796, LOC107776806, LOC107776851, LOC107776880, LOC107776919,
LOC107776966, LOC107777004, LOC107777013, LOC107777117, LOC107777145, LOC107777162, LOC107777260, LOC107777278, LOC107777316, LOC107777326, LOC107777351, LOC107777384, LOC107777431, LOC107777435, LOC107777440, LOC107777441, LOC107777456, LOC107777475, LOC107777482, LOC107777485, LOC107777495, LOC107777528, LOC107777550, LOC107777671, LOC107777720,
LOC107777727, LOC107777869, LOC107777913, LOC107777931, LOC107777954, LOC107777971, LOC107778021, LOC107778051, LOC107778059, LOC107778081, LOC107778093, LOC107778102, LOC107778111, LOC107778184, LOC107778362, LOC107778523, LOC107778563, LOC107778575, LOC107778600, LOC107778612, LOC107778641, LOC107778749, LOC107778835, LOC107778889, LOC107778909,
LOC107778961, LOC107778984, LOC107779082, LOC107779103, LOC107779109, LOC107779188, LOC107779195, LOC107779254, LOC107779261, LOC107779297, LOC107779301, LOC107779330, LOC107779410, LOC107779413, LOC107779423, LOC107779424, LOC107779537, LOC107779538, LOC107779553, LOC107779565, LOC107779593, LOC107779716, LOC107779724, LOC107779832, LOC107779888,
LOC107779903, LOC107779922, LOC107780023, LOC107780120, LOC107780146, LOC107780189, LOC107780215, LOC107780245, LOC107780324, LOC107780346, LOC107780394, LOC107780455, LOC107780526, LOC107780528, LOC107780615, LOC107780628, LOC107780678, LOC107780700, LOC107780740, LOC107780745, LOC107780780, LOC107780790, LOC107780802, LOC107780863, LOC107780935,
LOC107780951, LOC107780958, LOC107780960, LOC107781004, LOC107781010, LOC107781034, LOC107781052, LOC107781055, LOC107781060, LOC107781081, LOC107781117, LOC107781240, LOC107781256, LOC107781389, LOC107781426, LOC107781452, LOC107781463, LOC107781476, LOC107781561, LOC107781582, LOC107781661, LOC107781664, LOC107781724, LOC107781735, LOC107781753,
LOC107781756, LOC107781813, LOC107781829, LOC107781895, LOC107781983, LOC107782022, LOC107782040, LOC107782057, LOC107782166, LOC107782198, LOC107782205, LOC107782266, LOC107782286, LOC107782318, LOC107782330, LOC107782435, LOC107782466, LOC107782496, LOC107782554, LOC107782558, LOC107782604, LOC107782606, LOC107782639, LOC107782674, LOC107782704,
LOC107782775, LOC107782777, LOC107782813, LOC107782831, LOC107782847, LOC107782915, LOC107782916, LOC107782931, LOC107782933, LOC107782985, LOC107783010, LOC107783077, LOC107783175, LOC107783218, LOC107783283, LOC107783304, LOC107783352, LOC107783356, LOC107783407, LOC107783448, LOC107783458, LOC107783483, LOC107783536, LOC107783554, LOC107783564,
LOC107783635, LOC107783660, LOC107783697, LOC107783713, LOC107783715, LOC107783891, LOC107783893, LOC107783909, LOC107783910, LOC107783939, LOC107783943, LOC107783963, LOC107784030, LOC107784036, LOC107784100, LOC107784121, LOC107784177, LOC107784187, LOC107784189, LOC107784244, LOC107784265, LOC107784324, LOC107784367, LOC107784462, LOC107784463,
LOC107784480, LOC107784514, LOC107784622, LOC107784634, LOC107784636, LOC107784648, LOC107784649, LOC107784777, LOC107784843, LOC107784870, LOC107784948, LOC107784951, LOC107784970, LOC107785011, LOC107785017, LOC107785073, LOC107785092, LOC107785138, LOC107785260, LOC107785273, LOC107785300, LOC107785326, LOC107785357, LOC107785360, LOC107785369,
LOC107785383, LOC107785491, LOC107785496, LOC107785552, LOC107785557, LOC107785621, LOC107785668, LOC107785684, LOC107785696, LOC107785716, LOC107785727, LOC107785745, LOC107785746, LOC107785796, LOC107785803, LOC107785869, LOC107785888, LOC107785897, LOC107785958, LOC107786046, LOC107786053, LOC107786111, LOC107786186, LOC107786262, LOC107786328,
LOC107786332, LOC107786333, LOC107786340, LOC107786349, LOC107786366, LOC107786371, LOC107786378, LOC107786392, LOC107786440, LOC107786466, LOC107786489, LOC107786524, LOC107786589, LOC107786637, LOC107786775, LOC107786812, LOC107786832, LOC107786870, LOC107786916, LOC107786921, LOC107786927, LOC107786944, LOC107786982, LOC107787004, LOC107787033,
LOC107787039, LOC107787065, LOC107787071, LOC107787084, LOC107787098, LOC107787151, LOC107787177, LOC107787210, LOC107787243, LOC107787289, LOC107787309, LOC107787311, LOC107787338, LOC107787413, LOC107787466, LOC107787490, LOC107787496, LOC107787509, LOC107787563, LOC107787648, LOC107787658, LOC107787751, LOC107787764, LOC107787772, LOC107787796,
LOC107787818, LOC107787911, LOC107787937, LOC107787944, LOC107787987, LOC107787989, LOC107787990, LOC107788011, LOC107788014, LOC107788021, LOC107788069, LOC107788137, LOC107788153, LOC107788235, LOC107788239, LOC107788269, LOC107788277, LOC107788318, LOC107788388, LOC107788440, LOC107788470, LOC107788635, LOC107788646, LOC107788698, LOC107788727,
LOC107788729, LOC107788730, LOC107788757, LOC107788768, LOC107788769, LOC107788954, LOC107789053, LOC107789088, LOC107789091, LOC107789147, LOC107789236, LOC107789247, LOC107789258, LOC107789296, LOC107789299, LOC107789395, LOC107789426, LOC107789508, LOC107789520, LOC107789529, LOC107789553, LOC107789567, LOC107789580, LOC107789632, LOC107789637,
LOC107789752, LOC107789762, LOC107789807, LOC107789923, LOC107789940, LOC107789979, LOC107790208, LOC107790210, LOC107790263, LOC107790264, LOC107790308, LOC107790353, LOC107790355, LOC107790361, LOC107790378, LOC107790387, LOC107790408, LOC107790442, LOC107790472, LOC107790518, LOC107790519, LOC107790586, LOC107790648, LOC107790744, LOC107790761,
LOC107790786, LOC107790794, LOC107790797, LOC107790806, LOC107790827, LOC107790890, LOC107790904, LOC107790913, LOC107790932, LOC107790951, LOC107790959, LOC107791020, LOC107791021, LOC107791045, LOC107791126, LOC107791131, LOC107791143, LOC107791152, LOC107791180, LOC107791183, LOC107791185, LOC107791189, LOC107791191, LOC107791202, LOC107791236,
LOC107791306, LOC107791328, LOC107791406, LOC107791411, LOC107791507, LOC107791516, LOC107791564, LOC107791655, LOC107791682, LOC107791689, LOC107791721, LOC107791728, LOC107791754, LOC107791797, LOC107791804, LOC107791817, LOC107791869, LOC107791876, LOC107791948, LOC107791959, LOC107791993, LOC107792020, LOC107792028, LOC107792078, LOC107792142,
LOC107792151, LOC107792166, LOC107792167, LOC107792218, LOC107792266, LOC107792278, LOC107792294, LOC107792307, LOC107792308, LOC107792321, LOC107792322, LOC107792341, LOC107792369, LOC107792370, LOC107792394, LOC107792512, LOC107792529, LOC107792530, LOC107792563, LOC107792592, LOC107792703, LOC107792746, LOC107792778, LOC107792787, LOC107792794,
LOC107792942, LOC107792983, LOC107793007, LOC107793051, LOC107793137, LOC107793168, LOC107793239, LOC107793320, LOC107793381, LOC107793383, LOC107793393, LOC107793432, LOC107793475, LOC107793512, LOC107793526, LOC107793549, LOC107793606, LOC107793732, LOC107793750, LOC107793783, LOC107793829, LOC107793879, LOC107793947, LOC107793952, LOC107794061,
LOC107794100, LOC107794127, LOC107794152, LOC107794274, LOC107794276, LOC107794358, LOC107794377, LOC107794391, LOC107794439, LOC107794443, LOC107794444, LOC107794445, LOC107794458, LOC107794468, LOC107794476, LOC107794494, LOC107794513, LOC107794536, LOC107794537, LOC107794544, LOC107794548, LOC107794594, LOC107794626, LOC107794644, LOC107794656,
LOC107794719, LOC107794726, LOC107794847, LOC107794852, LOC107794859, LOC107794912, LOC107794932, LOC107794935, LOC107794977, LOC107794997, LOC107795015, LOC107795017, LOC107795019, LOC107795035, LOC107795082, LOC107795096, LOC107795191, LOC107795215, LOC107795223, LOC107795225, LOC107795243, LOC107795246, LOC107795334, LOC107795341, LOC107795364,
LOC107795425, LOC107795493, LOC107795496, LOC107795530, LOC107795533, LOC107795542, LOC107795598, LOC107795603, LOC107795660, LOC107795691, LOC107795700, LOC107795712, LOC107795748, LOC107795754, LOC107795786, LOC107795813, LOC107795817, LOC107795920, LOC107795988, LOC107796007, LOC107796056, LOC107796061, LOC107796109, LOC107796116, LOC107796128,
LOC107796161, LOC107796168, LOC107796182, LOC107796196, LOC107796239, LOC107796341, LOC107796378, LOC107796406, LOC107796408, LOC107796424, LOC107796521, LOC107796543, LOC107796556, LOC107796562, LOC107796601, LOC107796676, LOC107796715, LOC107796780, LOC107796845, LOC107796961, LOC107797007, LOC107797052, LOC107797067, LOC107797109, LOC107797125

Regulon: LOC107807704 targets
